Organism: Stomoxys calcitrans. Proteins placed by automatic annotation (unreviewed entries).

Sub-pathway: acetoacetyl-CoA from succinyl-CoA
Step 1 of 1: 3-oxoacid CoA-transferase (EC 2.8.3.5). Genes: 106085790 (A0A1I8PAD5)
  a 3-oxo acid + succinyl-CoA = a 3-oxoacyl-CoA + succinate [RHEA:24564]

Pathway: succinyl-CoA degradation (ketone metabolism) in Stomoxys calcitrans.
